Coenzyme A biosynthesis in Sulfidibacter corallicola

Class: Cofactor biosynthesis. Proteins placed by automatic annotation (unreviewed entries).

Sub-pathway: CoA from (R)-pantothenate
Step 1 of 5: pantothenate kinase (EC 2.7.1.33). Genes: coaX (J3U87_29930, A0A8A4TJQ6)
  (R)-pantothenate + ATP = (R)-4'-phosphopantothenate + ADP + H(+) [RHEA:16373]
Step 3 of 5: phosphopantothenoylcysteine decarboxylase (EC 4.1.1.36); phosphopantothenate--cysteine ligase (CTP) (EC 6.3.2.5). Genes: coaBC (J3U87_16495, A0A8A4TVR0)
  N-[(R)-4-phosphopantothenoyl]-L-cysteine + H(+) = (R)-4'-phosphopantetheine + CO2 [RHEA:16793]
  (R)-4'-phosphopantothenate + L-cysteine + CTP = N-[(R)-4-phosphopantothenoyl]-L-cysteine + CMP + diphosphate + H(+) [RHEA:19397]
Step 4 of 5: pantetheine-phosphate adenylyltransferase (EC 2.7.7.3). Genes: coaD (J3U87_09320, A0A8A4TUF3)
  (R)-4'-phosphopantetheine + ATP + H(+) = 3'-dephospho-CoA + diphosphate [RHEA:19801]
Step 5 of 5: dephospho-CoA kinase (EC 2.7.1.24). Genes: coaE (J3U87_19295, A0A8A4TDV0)
  3'-dephospho-CoA + ATP = ADP + CoA + H(+) [RHEA:18245]
